# Photosynthesis > calvin cycle > ribulose-1,5-bisphosphat carboxylase/oxygenase (RuBisCo) activity > RuBisCo heterodimer > small subunit

Organism: Cardamine hirsuta
Source: MapMan bin assignment (PLAZA 5.0)

Genes assigned to this bin (2):
- CARHR214170
- CARHR059540

Identifier: 1.2.1.1.2
Parent bin: Photosynthesis > calvin cycle > ribulose-1,5-bisphosphat carboxylase/oxygenase (RuBisCo) activity > RuBisCo heterodimer
